Carbohydrate-active enzymes of one genome, by CAZy family (locus or protein name [GenBank protein]).
Glycoside Hydrolases (GH) in 57 proteins; GlycosylTransferases (GT) in 63 proteins; Carbohydrate Esterases (CE) in 3 proteins; Carbohydrate-Binding Modules (CBM) in 13 proteins

GH1 (2): AV75_05555 [AHO18725.1]; AV75_11250 [AHO19622.1]
GH3 (2): AV75_10470 [AHO19502.1]; AV75_17265 [AHO20580.1]
GH4 (2): AV75_06715 [AHO18916.1]; AV75_10870 [AHO19563.1]
GH8 (1): AV75_10745 [AHO19546.1]
GH13 (7): AV75_14040 [AHO20066.1]; AV75_00315 [AHO17901.1]; AV75_07485 (MalS) [AHO19035.1]; AV75_03915 (fragment) [AHO18470.1]; AV75_04770 (fragment) [AHO22636.1]; AV75_06225 (fragment) [AHO18837.1]; AV75_34660 [AMJ20928.1]
GH18+CBM5 (1): AV75_01945 [AHO18169.1]
GH19 (2): AV75_08930 (fragment) [AHO19261.1]; AV75_23790 (fragment) [AHO21546.1]
GH19+CBM73 (1): AV75_17035 [AHO20548.1]
GH23 (6): AV75_18925 [AHO20830.1]; AV75_13400 [AHO19965.1]; AV75_24840 (EmtA) [AHO21706.1]; AV75_04165 (MltC) [AHO18505.1]; AV75_23830 [AHO21552.1]; AV75_37195 [AMJ21411.1]
GH23+CBM50+CBM50 (1): AV75_05825 (fragment) [AHO18772.1]
GH24 (3): AV75_03965 (fragment) [AHO18477.1]; AV75_13590 (fragment) [AHO19991.1]; AV75_02750 [AHO18285.1]
GH31 (3): AV75_10155 [AHO19456.1]; AV75_09180 [AHO19297.1]; AV75_10385 [AHO19490.1]
GH33 (1): AV75_03160 [AHO18351.1]
GH37 (3): AV75_24855 (TreA) [AHO21709.1]; AV75_03955 (fragment) [AHO18475.1]; AV75_22325 (fragment) [AHO21336.1]
GH43 (1): AV75_04185 [AHO18508.1]
GH73 (4): AV75_24375 (fragment) [AHO21634.1]; AV75_25760 [AHO21836.1]; AV75_27950 (FlgJ) (fragment) [AHO22132.1]; AV75_34940 (FlgJ) [AMJ20981.1]
GH77 (1): AV75_18005 (MalQ) [AHO20694.1]
GH102 (1): AV75_23605 (MltA) [AHO21520.1]
GH103 (1): AV75_13185 [AHO19932.1]
GH105 (1): AV75_00820 [AHO17987.1]
GH108 (2): AV75_23070 [AHO21449.1]; AV75_10965 [AHO19579.1]
GH127 (1): AV75_27075 (fragment) [AHO22022.2]
GH186 (2): AV75_04620 (MdoG) [AHO18577.1]; AV75_05735 (MdoD) [AHO18755.1]
GHnc (3): AV75_07375 [AHO19020.1]; AV75_16220 [AHO20406.1]; AV75_30705 (fragment) [AHO22400.1]
GT1 (1): AV75_23620 [AHO21522.1]
GT2 (17): AV75_24390 [AHO21637.1]; AV75_06835 (BcsA) [AHO18934.1]; AV75_09915 [AHO19416.1]; AV75_16030 [AHO20379.1]; AV75_02690 [AHO18275.1]; AV75_10235 [AHO19464.1]; AV75_25575 (short fragment) [AHO21808.1]; AV75_10080 (fragment) [AHO19443.1]; AV75_24085 (fragment) [AHO21592.1]; AV75_25290 (fragment) [AHO21773.1]; AV75_04615 (fragment) [AHO18576.1]; AV75_24110 (fragment) [AHO21597.1]; AV75_30000 (fragment) [AHO22831.1]; AV75_32530 (fragment) [AHO22936.1]; AV75_34965 [AMJ20985.1]; AV75_35140 [AMJ21019.1]; AV75_36365 [AMJ21258.1]
GT4 (12): AV75_27915 [AHO22127.1]; AV75_02170 [AHO18202.1]; AV75_23260 [AHO21473.1]; AV75_28475 (fragment) [AHO22196.1]; AV75_29465 (fragment) [AHO22302.1]; AV75_30370 (fragment) [AHO22858.1]; AV75_29400 (short fragment) [AHO22296.1]; AV75_31775 (fragment) [AHO22524.1]; AV75_31735 (fragment) [AHO22901.1]; AV75_36375 [AMJ21260.1]; AV75_36390 [AMJ21264.1]; AV75_35135 [AMJ21018.1]
GT5 (1): AV75_36225 (GlgA) [AMJ21231.1]
GT8 (5): AV75_28740 (fragment) [AHO22234.1]; AV75_30055 (fragment) [AHO22356.1]; AV75_31440 (fragment) [AHO22497.1]; AV75_36385 [AMJ21263.1]; AV75_36380 [AMJ21262.1]
GT9 (4): AV75_02165 [AHO18201.1]; AV75_14175 [AHO20087.1]; AV75_14170 [AHO20086.1]; AV75_30230 (fragment) [AHO22849.1]
GT19 (1): AV75_04340 (LpxB) [AHO18532.1]
GT20 (1): AV75_22770 [AHO21403.1]
GT26 (1): AV75_05070 [AHO18652.1]
GT28 (1): AV75_03360 (MurG) [AHO18383.1]
GT30 (1): AV75_02155 [AHO18200.1]
GT35 (3): AV75_13815 [AHO20029.1]; AV75_18000 (fragment) [AHO20693.1]; AV75_28040 (fragment) [AHO22140.1]
GT51 (5): AV75_15555 (MrcB) [AHO20306.1]; AV75_09650 (MrcA) [AHO19372.1]; AV75_15240 (MtgA) [AHO20257.1]; AV75_29370 (fragment) [AHO22293.1]; AV75_35540 [AMJ21103.1]
GT56 (1): AV75_05080 [AHO18654.1]
GT73 (2): AV75_29675 (fragment) [AHO22327.1]; AV75_24275 [AMJ21261.1]
GT83 (1): AV75_16015 (ArnT) [AHO20376.1]
GT119 (2): AV75_27785 [AHO22110.2]; AV75_06670 [AHO18907.1]
GT120 (1): AV75_05075 [AHO18653.1]
GT121 (1): AV75_36370 [AMJ21259.1]
GTnc (2): AV75_09905 [AHO19414.1]; AV75_36795 [AMJ21334.1]
CE8 (1): AV75_14880 [AHO20202.1]
CE9 (1): AV75_20665 (NagA) [AHO21093.1]
CE11 (1): AV75_03330 (LpxC) [AHO18377.1]
CBM34 (1): AV75_10765 (fragment) [AHO22660.1]
CBM48+GH13 (5): AV75_04775 [AHO18600.1]; AV75_08335 [AHO19168.1]; AV75_08330 [AHO19167.1]; AV75_06220 (fragment) [AHO18836.1]; AV75_34665 [AMJ20929.1]
CBM50 (4): AV75_07325 (NlpD) [AHO19012.1]; AV75_11860 [AHO19718.1]; AV75_12800 [AHO19871.1]; AV75_15365 [AHO20274.1]

The entry described above is Salmonella enterica subsp. enterica serovar Enteritidis str. EC20121180.